PLXDC2
Organism: Gallus gallus

Ligands in cell-cell communication lists:
- SERPINF1: listed by ConnectomeDB2025; inferred from the human pair; PMID 25535841